Protein lipoylation via endogenous pathway in Chryseobacterium cheonjiense

Class: Protein modification. Proteins placed by automatic annotation (unreviewed entries).

Sub-pathway: protein N(6)-(lipoyl)lysine from octanoyl-[acyl-carrier-protein]
Step 1 of 2: lipoyl(octanoyl) transferase (EC 2.3.1.181). Genes: lipB (HHL20_03920, A0A7Y0FHQ8)
  octanoyl-[ACP] + L-lysyl-[protein] = N(6)-octanoyl-L-lysyl-[protein] + holo-[ACP] + H(+) [RHEA:17665]
Step 2 of 2: lipoyl synthase (EC 2.8.1.8). Genes: lipA (HHL20_18635, A0A7Y0A9S8)
  [[Fe-S] cluster scaffold protein carrying a second [4Fe-4S](2+) cluster] + N(6)-octanoyl-L-lysyl-[protein] + 2 oxidized [2Fe-2S]-[ferredoxin] + 2 S-adenosyl-L-methionine + 4 H(+) = [[Fe-S] cluster scaffold protein] + N(6)-[(R)-dihydrolipoyl]-L-lysyl-[protein] + 4 Fe(3+) + 2 hydrogen sulfide + 2 5'-deoxyadenosine + 2 L-methionine + 2 reduced [2Fe-2S]-[ferredoxin] [RHEA:16585]
